Pathway: Glyoxylate and dicarboxylate metabolism - Corynebacterium hansenii
KEGG pathway chan00630
Organism: Corynebacterium hansenii (Prokaryotes > Bacteria > Actinomycetota > Corynebacterium)
The steps and any description are KEGG's general ones. This genome's genes are matched to them by orthology.
Class: Metabolism > Carbohydrate metabolism

## Glyoxylate cycle (module M00012, complete in this genome)
1. Acetyl-CoA + Oxaloacetate <=> Citrate. Citrate + CoA <=> Acetyl-CoA + H2O + Oxaloacetate (R00351, EC 2.3.3.1). Catalysed by citrate synthase: gltA2 (CHAN_11395).
2. Citrate <=> cis-Aconitate. Citrate <=> cis-Aconitate + H2O (R01325, EC 4.2.1.3). Catalysed by aconitate hydratase: acn (CHAN_06905).
3. cis-Aconitate <=> Isocitrate. Isocitrate <=> cis-Aconitate + H2O (R01900, EC 4.2.1.3). Catalysed by aconitate hydratase: acn.
4. Isocitrate => Glyoxylate. Isocitrate <=> Succinate + Glyoxylate (R00479, EC 4.1.3.1). Catalysed by isocitrate/methylisocitrate lyase: aceA (CHAN_01305).
5. Acetyl-CoA + Glyoxylate <=> (S)-Malate. (S)-Malate + CoA <=> Acetyl-CoA + H2O + Glyoxylate (R00472, EC 2.3.3.9). Catalysed by malate synthase: glcB (CHAN_01310).
6. (S)-Malate <=> Oxaloacetate. (S)-Malate + NAD+ <=> Oxaloacetate + NADH + H+ (R00342, EC 1.1.1.37). Catalysed by malate dehydrogenase: mdh (CHAN_03695).

## Propanoyl-CoA metabolism, propanoyl-CoA => succinyl-CoA (module M00741, complete in this genome)
1. Propanoyl-CoA => (S)-Methylmalonyl-CoA. ATP + Propanoyl-CoA + HCO3- <=> ADP + Orthophosphate + (S)-Methylmalonyl-CoA (R01859, EC 6.4.1.3). Catalysed by acetyl-CoA/propionyl-CoA/long-chain acyl-CoA carboxylase, biotin carboxylase, biotin carboxyl carrier protein: accC1 (CHAN_11245); propionyl-CoA/long-chain acyl-CoA carboxylase carboxyl transferase subunit: accD2 (CHAN_11220), accD1 (CHAN_11215); acyl-CoA carboxylase epsilon subunit: CHAN_11225.
2. (S)-Methylmalonyl-CoA => (R)-Methylmalonyl-CoA. (R)-Methylmalonyl-CoA <=> (S)-Methylmalonyl-CoA (R02765, EC 5.1.99.1). Catalysed by methylmalonyl-CoA/ethylmalonyl-CoA epimerase: CHAN_04805.
3. (R)-Methylmalonyl-CoA <=> Succinyl-CoA (R00833, EC 5.4.99.2). Catalysed by methylmalonyl-CoA mutase: mutA (CHAN_06975), mutB (CHAN_06980).

## Further reactions
  Acetyl-CoA => Acetoacetyl-CoA. 2 Acetyl-CoA <=> CoA + Acetoacetyl-CoA (R00238, EC 2.3.1.9). Catalysed by acetyl-CoA C-acetyltransferase: fadA2 (CHAN_13075), CHAN_02620, fadA1 (CHAN_04175), fadI (CHAN_11830).
  (2S)-Ethylmalonyl-CoA <=> (2R)-Ethylmalonyl-CoA (R09979, EC 5.1.99.1). Catalysed by methylmalonyl-CoA/ethylmalonyl-CoA epimerase: CHAN_04805.
  2-Phosphoglycolate => Glycolate. 2-Phosphoglycolate + H2O <=> Glycolate + Orthophosphate (R01334, EC 3.1.3.18). Catalysed by phosphoglycolate phosphatase: CHAN_09230.
  Glycolate + Oxygen <=> Glyoxylate + Hydrogen peroxide (R00475, EC 1.1.3.15). Catalysed by glycolate dehydrogenase FAD-linked subunit: CHAN_05430.
  Hydrogen peroxide => Oxygen. 2 Hydrogen peroxide <=> Oxygen + 2 H2O (R00009, EC 1.11.1.6). Catalysed by catalase: katE (CHAN_00445), katA (CHAN_00980).
  Glycine => L-Serine. 5,10-Methylenetetrahydrofolate + Glycine + H2O <=> Tetrahydrofolate + L-Serine (R00945, EC 2.1.2.1). Catalysed by glycine hydroxymethyltransferase: glyA1 (CHAN_10105).
  Glycine => Ammonia. Glycine + Tetrahydrofolate + NAD+ <=> 5,10-Methylenetetrahydrofolate + Ammonia + CO2 + NADH + H+ (R01221, EC 1.4.1.27). Catalysed by glycine cleavage system P protein (glycine dehydrogenase): gcvP (CHAN_00305); dihydrolipoyl dehydrogenase: lpd (CHAN_01290); glycine cleavage system T protein (aminomethyltransferase): gcvT1 (CHAN_00310), gcvT2 (CHAN_11320); glycine cleavage system H protein: gcvH (CHAN_00315).
  2-Oxoglutarate + Glyoxylate => 2-Hydroxy-3-oxoadipate. 2-Hydroxy-3-oxoadipate + CO2 <=> 2-Oxoglutarate + Glyoxylate (R00474, EC 2.2.1.5). Catalysed by multifunctional 2-oxoglutarate metabolism enzyme: odhA (CHAN_04470).
  Glycolate => Glyoxylate. Glycolate + Acceptor <=> Glyoxylate + Reduced acceptor (R00476, EC 1.1.99.14). Catalysed by glycolate dehydrogenase FAD-linked subunit: CHAN_05430.
  L-Glutamate => L-Glutamine. ATP + L-Glutamate + Ammonia <=> ADP + Orthophosphate + L-Glutamine (R00253, EC 6.3.1.2). Catalysed by glutamine synthetase: glnA1 (CHAN_08955), glnA2 (CHAN_08975), glnA3 (CHAN_09160).
  Hydroxypyruvate <=> 2-Hydroxy-3-oxopropanoate (R01394, EC 5.3.1.22). Catalysed by hydroxypyruvate isomerase: hyi (CHAN_05240).
  D-Glycerate => 2-Phospho-D-glycerate. D-Glycerate + ATP <=> 2-Phospho-D-glycerate + ADP (R08572, EC 2.7.1.165). Catalysed by glycerate 2-kinase: garK (CHAN_07930).
  Acetate => Acetyl-CoA. ATP + Acetate + CoA <=> AMP + Diphosphate + Acetyl-CoA (R00235, EC 6.2.1.1). Catalysed by acetyl-CoA synthetase: acsA (CHAN_12040).
  N-Formylderivatives => Formate. 10-Formyltetrahydrofolate + H2O <=> Formate + Tetrahydrofolate (R00944, EC 3.5.1.10). Catalysed by formyltetrahydrofolate deformylase: purU (CHAN_01360).

## Compounds on the reference map, across all species
Oxygen; CO2; Ammonia; Pyruvate; Acetyl-CoA; L-Glutamate; 2-Oxoglutarate; Hydrogen peroxide; Acetate; Oxaloacetate; Glycine; Succinate; Glyoxylate; Formate; L-Glutamine; L-Serine; Succinyl-CoA; Propanoyl-CoA; Glycerone phosphate; Butanoyl-CoA; (S)-Malate; Citrate; Glycolate; Hydroxypyruvate; 3-Phospho-D-glycerate; Oxalate; D-Glycerate; Glycolaldehyde; Isocitrate; Oxalyl-CoA; Acetoacetyl-CoA; cis-Aconitate; meso-Tartaric acid; 2-Phospho-D-glycerate; (S)-Methylmalonyl-CoA; Formyl-CoA; Crotonoyl-CoA; Pentanoyl-CoA; (R,R)-Tartaric acid; Dihydroxyfumarate; 2-Phosphoglycolate; 4-Hydroxy-2-oxoglutarate; 2-Hydroxy-3-oxopropanoate; D-Ribulose 1,5-bisphosphate; (R)-Methylmalonyl-CoA; Ethylene glycol; Mesaconate; 3-Ethylmalate; 3-Oxalomalate; 3-Propylmalate; Formyl phosphate; 2-Hydroxy-3-oxoadipate; 2-Hydroxy-3-oxosuccinate; trans-2,3-Epoxysuccinate; (R)-3-Hydroxybutanoyl-CoA; L-threo-3-Methylaspartate; L-Malyl-CoA; L-erythro-3-Methylmalyl-CoA; 2-Methylfumaryl-CoA; N-Formylderivatives; (2S)-Ethylmalonyl-CoA; (2S)-Methylsuccinyl-CoA; (2R)-Ethylmalonyl-CoA; D-Ribulose 1-phosphate

## Modules complete in this genome
  Glyoxylate cycle (M00012)
  Propanoyl-CoA metabolism, propanoyl-CoA => succinyl-CoA (M00741)
  Glycine cleavage system (M00621)

## Related pathways
  Glycolysis / Gluconeogenesis; Citrate cycle (TCA cycle); Pentose phosphate pathway; Ascorbate and aldarate metabolism; Fatty acid degradation; Purine metabolism; Alanine, aspartate and glutamate metabolism; Glycine, serine and threonine metabolism; Pyruvate metabolism; Carbon fixation by Calvin cycle; Vitamin B6 metabolism; Nitrogen metabolism
